Reactions with no subsystem in Spiroplasma poulsonii MSRO
Subsystem of EMBL GEMs Spiroplasma poulsonii MSRO, a genome-scale metabolic model of Spiroplasma poulsonii MSRO. It holds 5 reactions and 1 gene.

reaction | equation | compartment | EC | gene rule | PMID
NAD(P)H-flavin oxidoreductase | Reduced FMN + Nicotinamide adenine dinucleotide phosphate -> FMN + H+ + Nicotinamide adenine dinucleotide phosphate - reduced | cytosol | 1.5.1.39 | - | -
Phosphoglycerate kinase | 3-Phospho-D-glyceroyl phosphate + ADP <-> 3-Phospho-D-glycerate + ATP | cytosol | - | - | -
Phosphoglycerate mutase | 3-Phospho-D-glycerate <-> D-Glycerate 2-phosphate | cytosol | 5.4.2.12 | WP_040093045.1 | -
Pyruvate synthase | Coenzyme A + Pyruvate + Ferredoxin (oxidized form 4:2) <-> Acetyl-CoA + CO2 + H+ + Ferredoxin (reduced form 4:2) | cytosol | - | - | -
Biomass reaction | 0.000215957 10-Formyltetrahydrofolate + 0.497466 L-Alanine + 0.000215957 S-Adenosyl-L-methionine + 0.286451 L-Arginine + 0.233442 L-Asparagine + 0.233442 L-Aspartate + 52.4155 ATP + 0.00504062 Calcium + 0.00504062 Chloride + 0.000557809 Coenzyme A + 9.68419e-05 Co2+ + 0.129292 CTP + 0.000686609 Cu2+ + 0.0886878 L-Cysteine + 0.0253397 DATP + 0.0261638 DCTP + 0.0261638 DGTP + 0.0253397 DTTP + 0.000215957 Flavin adenine dinucleotide oxidized + 0.00650293 Fe2+ + 0.00756142 Fe3+ + 0.254849 L-Glutamine + 0.254849 L-Glutamate + 0.59329 Glycine + 0.208303 GTP + 47.0666 H2O + 0.0917461 L-Histidine + 0.281354 L-Isoleucine + 0.189029 Potassium + 0.436303 L-Leucine + 0.332324 L-Lysine + 0.148832 L-Methionine + 0.00840103 Magnesium + 0.000215957 5,10-Methylenetetrahydrofolate + 0.000669178 Mn2+ + 9.68419e-05 Menaquinol 8 + 0.00177318 Nicotinamide adenine dinucleotide + 0.000432883 Nicotinamide adenine dinucleotide phosphate + 0.179414 L-Phenylalanine + 0.214074 L-Proline + 0.000215957 Pyridoxal 5'-phosphate + 0.000215957 Riboflavin + 0.208977 L-Serine + 0.004201 Sulfate + 0.000215957 5,6,7,8-Tetrahydrofolate + 0.000215957 Thiamine diphosphate + 0.245675 L-Threonine + 0.0550478 L-Tryptophan + 0.133541 L-Tyrosine + 0.0968419 Undecaprenyl-diphospho-N-acetylmuramoyl-(N-acetylglucosamine)-L-ala-D-glu-meso-2,6-diaminopimeloyl-D-ala-D-ala + 0.139553 UTP + 0.409798 L-Valine + 0.000330231 Zinc -> 52.2462 ADP + 52.2462 H+ + 52.242 Phosphate + 0.749462 Diphosphate | cytosol | - | - | -